Organism: Alkalitalea saponilacus. Proteins placed by automatic annotation (unreviewed entries).

Sub-pathway: glutaryl-CoA from L-lysine
Step 6 of 6: dihydrolipoyllysine-residue succinyltransferase (EC 2.3.1.61). Genes: SAMN03080601_02691 (A0A1T5HRU2)
  N(6)-[(R)-dihydrolipoyl]-L-lysyl-[protein] + succinyl-CoA = N(6)-[(R)-S(8)-succinyldihydrolipoyl]-L-lysyl-[protein] + CoA [RHEA:15213]

Pathway: L-lysine degradation via saccharopine pathway (amino-acid degradation) in Alkalitalea saponilacus.
